A KEGG organism pathway
Organism: Cryptococcus depauperatus (Eukaryotes > Fungi > Basidiomycetes > Tremellomycetes)
Projected from a reference pathway through KEGG orthologs, so not all of it need apply to this organism.

[Reaction sequence 1]
Step 1: 2-Oxoglutarate + Acetyl-CoA => (R)-2-Hydroxybutane-1,2,4-tricarboxylate. Acetyl-CoA + H2O + 2-Oxoglutarate <=> (R)-2-Hydroxybutane-1,2,4-tricarboxylate + CoA (R00271, EC 2.3.3.14). Catalysed by homocitrate synthase: L203_103893 (91088103).
Step 2: (R)-2-Hydroxybutane-1,2,4-tricarboxylate <=> (Z)-But-1-ene-1,2,4-tricarboxylate. (R)-2-Hydroxybutane-1,2,4-tricarboxylate <=> (Z)-But-1-ene-1,2,4-tricarboxylate + H2O (R03444, EC 4.2.1.-). Catalysed by homoaconitase: L203_105866 (91090075).
Step 3: (Z)-But-1-ene-1,2,4-tricarboxylate <=> Homoisocitrate. Homoisocitrate <=> (Z)-But-1-ene-1,2,4-tricarboxylate + H2O (R04371, EC 4.2.1.36). Catalysed by homoaconitate hydratase: L203_104485 (91088695).
Step 4: Homoisocitrate <=> 2-Oxoadipate. Homoisocitrate + NAD+ <=> 2-Oxoadipate + CO2 + NADH + H+ (R01934, EC 1.1.1.87). Catalysed by homoisocitrate dehydrogenase: L203_100261 (91084477).

[Reaction sequence 2 (genes listed for only part of it)]
Step 1: 2-Oxoglutarate + Acetyl-CoA => (R)-2-Hydroxybutane-1,2,4-tricarboxylate. Reaction R00271 (L203_103893), as in step 1 of reaction sequence 1.
Step 2: (R)-2-Hydroxybutane-1,2,4-tricarboxylate <=> (Z)-But-1-ene-1,2,4-tricarboxylate. Reaction R03444 (L203_105866), as in step 2 of reaction sequence 1.
Step 3: (Z)-But-1-ene-1,2,4-tricarboxylate <=> Homoisocitrate. Reaction R04371 (L203_104485), as in step 3 of reaction sequence 1.
Step 4: Homoisocitrate <=> 2-Oxoadipate. Reaction R01934 (L203_100261), as in step 4 of reaction sequence 1.
Step 5: 2-Oxoadipate <=> L-2-Aminoadipate. Reaction R01939. No gene is listed for this step.
Step 6: L-2-Aminoadipate => L-2-Aminoadipate adenylate. L-2-Aminoadipate + ATP <=> L-2-Aminoadipate adenylate + Diphosphate (R03098, EC 1.2.1.95). Catalysed by L-2-aminoadipate reductase: L203_101277 (91085490).
Step 7: L-2-Aminoadipate adenylate => alpha-Aminoadipoyl-S-acyl enzyme. L-2-Aminoadipate adenylate + Holo-Lys2 <=> alpha-Aminoadipoyl-S-acyl enzyme + AMP (R04863, EC 1.2.1.95). Catalysed by L-2-aminoadipate reductase: L203_101277.
Step 8: alpha-Aminoadipoyl-S-acyl enzyme => L-2-Aminoadipate 6-semialdehyde. alpha-Aminoadipoyl-S-acyl enzyme + NADPH + H+ <=> L-2-Aminoadipate 6-semialdehyde + Holo-Lys2 + NADP+ (R04390, EC 1.2.1.95). Catalysed by L-2-aminoadipate reductase: L203_101277.
Step 9: L-2-Aminoadipate 6-semialdehyde <=> N6-(L-1,3-Dicarboxypropyl)-L-lysine. N6-(L-1,3-Dicarboxypropyl)-L-lysine + NADP+ + H2O <=> L-Glutamate + L-2-Aminoadipate 6-semialdehyde + NADPH + H+ (R02315, EC 1.5.1.10). Catalysed by spermidine synthase / saccharopine dehydrogenase (NADP+, L-glutamate-forming): L203_101333 (91085546).
Step 10: N6-(L-1,3-Dicarboxypropyl)-L-lysine <=> L-Lysine. N6-(L-1,3-Dicarboxypropyl)-L-lysine + NAD+ + H2O <=> L-Lysine + 2-Oxoglutarate + NADH + H+ (R00715, EC 1.5.1.7). Catalysed by saccharopine dehydrogenase (NAD+, L-lysine forming): L203_103982 (91088192).

[Further reactions]
  L-Aspartate => 4-Phospho-L-aspartate. ATP + L-Aspartate <=> ADP + 4-Phospho-L-aspartate (R00480, EC 2.7.2.4). Catalysed by aspartate kinase: L203_106110 (91090318).
  4-Phospho-L-aspartate => L-Aspartate 4-semialdehyde. L-Aspartate 4-semialdehyde + Orthophosphate + NADP+ <=> 4-Phospho-L-aspartate + NADPH + H+ (R02291, EC 1.2.1.11). Catalysed by aspartate-semialdehyde dehydrogenase: L203_103507 (91087718).
  L-Homoserine <=> L-Aspartate 4-semialdehyde. L-Homoserine + NAD+ <=> L-Aspartate 4-semialdehyde + NADH + H+ (R01773, EC 1.1.1.3). Catalysed by homoserine dehydrogenase: L203_104538 (91088748).
  L-Homoserine <=> L-Aspartate 4-semialdehyde. L-Homoserine + NADP+ <=> L-Aspartate 4-semialdehyde + NADPH + H+ (R01775, EC 1.1.1.3). Catalysed by homoserine dehydrogenase: L203_104538.

Name of this pathway: Lysine biosynthesis - Cryptococcus depauperatus
KEGG pathway cdep00300
Class: Metabolism > Amino acid metabolism

[Modules complete in this genome]
  Lysine biosynthesis, 2-oxoglutarate => 2-oxoadipate (M00433)
